Terpenoid biosynthesis in Fusarium odoratissimum

Class: Secondary metabolite biosynthesis. Proteins placed by automatic annotation (unreviewed entries).

Member: 4-hydroxybenzoate polyprenyltransferase (EC 2.5.1.39). Genes: FOC4_g10004466 (N1S2N4)
  an all-trans-polyprenyl diphosphate + 4-hydroxybenzoate = a 4-hydroxy-3-(all-trans-polyprenyl)benzoate + diphosphate [RHEA:44504]
Other members. Genes: FOC4_g10013177 (N1RBR6)
